Phospholipid biosynthesis in Anoxybacter fermentans DY22613

Genome GCF_003991135.1 (Clostridia); 6 of 8 orthologous groups present.

- PlsC, 1-acyl-sn-glycerol-3-phosphate acyltransferase (COG0204; EC 2.3.1.51): BBF96_RS04750 (WP_127016085.1, 206 aa), BBF96_RS13090 (WP_127017579.1, 200 aa)
  a 1-acyl-sn-glycero-3-phosphate + an acyl-CoA = a 1,2-diacyl-sn-glycero-3-phosphate + CoA
- CdsA, CDP-diglyceride synthetase (COG0575; EC 2.7.7.41): BBF96_RS02575 (WP_127015710.1, 269 aa)
  a 1,2-diacyl-sn-glycero-3-phosphate + CTP + H(+) = a CDP-1,2-diacyl-sn-glycerol + diphosphate
- Cls, Phosphatidylserine/phosphatidylglycerophosphate/cardiolipin synthase (COG1502; EC 2.7.8.8): BBF96_RS01995 (WP_127015610.1, 1021 aa)
  a CDP-1,2-diacyl-sn-glycerol + L-serine = a 1,2-diacyl-sn-glycero-3-phospho-L-serine + CMP + H(+)
- Psd, Phosphatidylserine decarboxylase (COG0688; EC 4.1.1.65): BBF96_RS04155 (WP_127015975.1, 212 aa)
  a 1,2-diacyl-sn-glycero-3-phospho-L-serine + H(+) = a 1,2-diacyl-sn-glycero-3-phosphoethanolamine + CO2
- PgsA, Phosphatidylglycerophosphate synthase (COG0558; EC 2.7.8.5): BBF96_RS01290 (WP_127015474.1, 204 aa), BBF96_RS03635 (WP_127015883.1, 185 aa), BBF96_RS04885 (WP_127016111.1, 177 aa)
  a CDP-1,2-diacyl-sn-glycerol + sn-glycerol 3-phosphate = a 1,2-diacyl-sn-glycero-3-phospho-(1'-sn-glycero-3'-phosphate) + CMP + H(+)
- PgpA, Phosphatidylglycerophosphatase A (COG1267; EC 3.1.3.27): BBF96_RS03640 (WP_127015884.1, 149 aa), BBF96_RS15525 (WP_127017979.1, 159 aa)
  a 1,2-diacyl-sn-glycero-3-phospho-(1'-sn-glycero-3'-phosphate) + H2O = a 1,2-diacyl-sn-glycero-3-phospho-(1'-sn-glycerol) + phosphate
Not found in this genome: PlsB (COG2937), PgpB (COG0671)
